5-phospho-alpha-D-ribose 1-diphosphate biosynthesis in Acinetobacter pseudolwoffii

Class: Metabolic intermediate biosynthesis. Proteins placed by automatic annotation (unreviewed entries).

Sub-pathway: 5-phospho-alpha-D-ribose 1-diphosphate from D-ribose 5-phosphate (route I)
Step 1 of 1: ribose-phosphate diphosphokinase (EC 2.7.6.1). Genes: prs (F906_00627, N9MAM5)
  D-ribose 5-phosphate + ATP = 5-phospho-alpha-D-ribose 1-diphosphate + AMP + H(+) [RHEA:15609]
